Malonyl-CoA biosynthesis in Synchytrium endobioticum

Class: Lipid metabolism. Proteins placed by automatic annotation (unreviewed entries).

Sub-pathway: malonyl-CoA from acetyl-CoA
Step 1 of 1: biotin carboxylase (EC 6.3.4.14); acetyl-CoA carboxylase (EC 6.4.1.2). Genes: SeMB42_g01736 (A0A507DKA6)
  N(6)-biotinyl-L-lysyl-[protein] + hydrogencarbonate + ATP = N(6)-carboxybiotinyl-L-lysyl-[protein] + ADP + phosphate + H(+) [RHEA:13501]
  hydrogencarbonate + acetyl-CoA + ATP = malonyl-CoA + ADP + phosphate + H(+) [RHEA:11308]
